# Multi-process regulation > calcium-dependent signalling > calcium sensor (CaM)

Organism: Erigeron canadensis
Source: MapMan bin assignment (PLAZA 5.0)

Genes assigned to this bin (5):
- ECA247G1252
- ECA240G4575
- ECA233G4459
- ECA236G4562
- ECA233G2955

Identifier: 27.7.1
Parent bin: Multi-process regulation > calcium-dependent signalling
